L-threonine biosynthesis in Suttonella indologenes

Class: Amino-acid biosynthesis. Proteins placed by automatic annotation (unreviewed entries).

Sub-pathway: L-threonine from L-aspartate
Step 1 of 5: aspartate kinase (EC 2.7.2.4). Genes: lysC (NCTC10717_00772, A0A380MVZ3)
  L-aspartate + ATP = 4-phospho-L-aspartate + ADP [RHEA:23776]
Step 2 of 5: aspartate-semialdehyde dehydrogenase (EC 1.2.1.11). Genes: asd (NCTC10717_01616, A0A380MZT2)
  L-aspartate 4-semialdehyde + phosphate + NADP(+) = 4-phospho-L-aspartate + NADPH + H(+) [RHEA:24284]
Step 3 of 5: homoserine dehydrogenase (EC 1.1.1.3). Genes: hom (NCTC10717_02005, A0A380N2A4)
  L-homoserine + NAD(+) = L-aspartate 4-semialdehyde + NADH + H(+) [RHEA:15757]
